A KEGG organism pathway
Organism: Phaseolus vulgaris (common bean) (Eukaryotes > Plants > Eudicots > Pea family)
Projected from a reference pathway through KEGG orthologs, so not all of it need apply to this organism.

Genes:
* 137807660: single-stranded DNA-binding protein, mitochondrial [K03111]
* 137823510: DNA polymerase I A, chloroplastic/mitochondrial-like [K02335; EC 2.7.7.7]
* 137831183: DNA polymerase I A, chloroplastic/mitochondrial [K02335; EC 2.7.7.7]
* RPA70B (137807711): replication protein A 70 kDa DNA-binding subunit B [K07466]
* 137811150: replication protein A 70 kDa DNA-binding subunit A [K07466]
* RPA1A (137822594): replication protein A 70 kDa DNA-binding subunit A [K07466]
* 137817052: proliferating cell nuclear antigen-like [K04802]
* 137826076: proliferating cell nuclear antigen-like [K04802]
* PCNA1 (137831428): proliferating cell nuclear antigen [K04802]
* 137836125: proliferating cell nuclear antigen-like [K04802]
* EMB2411 (137834708): DNA replication ATP-dependent helicase/nuclease JHS1 [K10742; EC 5.6.2.3, 3.1.-.-]
* 137830130: flap endonuclease 1 [K04799; EC 3.1.-.-]
* LIG1 (137806069): DNA ligase 1-like [K10747; EC 6.5.1.1, 6.5.1.6, 6.5.1.7]
* 137834743: DNA ligase 1-like isoform X1 [K10747; EC 6.5.1.1, 6.5.1.6, 6.5.1.7]
* ICU2 (137810108): DNA polymerase alpha catalytic subunit [K02320; EC 2.7.7.7]
* POLA2 (137815226): uncharacterized protein isoform X1 [K02321]
* POLA3 (137822522): uncharacterized protein [K02684; EC 2.7.7.102]
* EMB2813 (137817144): probable DNA primase large subunit isoform X1 [K02685]
* 137820375: DNA polymerase delta catalytic subunit [K02327; EC 2.7.7.7]
* 137834730: DNA polymerase delta catalytic subunit-like isoform X1 [K02327; EC 2.7.7.7]
* 137814133: DNA polymerase delta small subunit-like [K02328]
* 137814145: DNA polymerase delta small subunit-like [K02328]
* 137824659: DNA polymerase delta small subunit-like [K02328]
* POLD3 (137835266): uncharacterized protein [K03504]
* 137811776: uncharacterized protein [K03505]
* 137819547: DNA polymerase epsilon catalytic subunit A-like [K02324; EC 2.7.7.7]
* DPB2 (137837885): DNA polymerase epsilon subunit B [K02325; EC 2.7.7.7]
* NF-YB11 (137830403): DNA polymerase II subunit B4 [K02326; EC 2.7.7.7]
* MCM2 (137807025): DNA replication licensing factor MCM2 [K02540; EC 5.6.2.3]
* MCM3 (137811725): DNA replication licensing factor MCM3 [K02541; EC 5.6.2.3]
* MCM4 (137821745): DNA replication licensing factor MCM4 [K02212; EC 5.6.2.3]
* MCM5 (137807636): DNA replication licensing factor MCM5 [K02209; EC 5.6.2.3]
* MCM6 (137821067): DNA replication licensing factor MCM6 [K02542; EC 5.6.2.3]
* PRL (137814787): DNA replication licensing factor MCM7 [K02210; EC 5.6.2.3]
* 137807326: replication protein A 32 kDa subunit A-like [K10739]
* RPA2 (137813399): replication protein A 32 kDa subunit A [K10739]
* 137814593: replication protein A 14 kDa subunit B [K10740]
* 137828972: replication protein A 14 kDa subunit B-like [K10740]
* RFC1 (137826732): replication factor C subunit 1 [K10754]
* RFC2 (137807975): replication factor C subunit 2 [K10755]
* 137820636: replication factor C subunit 2-like [K10755]
* 137821511: replication factor C subunit 2-like isoform X1 [K10755]
* 137809588: replication factor C subunit 3-like [K10756]
* 137809865: uncharacterized protein [K10756]
* 137820119: uncharacterized protein [K10756]
* 137821826: replication factor C subunit 3 [K10756]
* EMB2775 (137837316): replication factor C subunit 3 [K10756]
* 137830545: ribonuclease H2 subunit A [K10743; EC 3.1.26.4]
* 137821559: uncharacterized protein isoform X1 [K10744]
* 137807413: uncharacterized protein [K10745]

This pathway is DNA replication - Phaseolus vulgaris (common bean).
KEGG pathway pvu03030
Class: Genetic Information Processing > Replication and repair
